Purine and Pyrimidine Biosynthesis in Planococcus maritimus Y42
Subsystem of EMBL GEMs Planococcus maritimus Y42, a genome-scale metabolic model of Planococcus maritimus Y42. It holds 19 reactions and 22 genes.
The model file names no subsystems; reactions are grouped by the subsystem or pathway that their identifiers have in BiGG, VMH, KEGG or MetaCyc, so a group may be only a fragment of its pathway.

1. Aspartate carbamoyltransferase (ASPCT), EC 2.1.3.2
   L-Aspartate + Carbamoyl phosphate -> N-Carbamoyl-L-aspartate + H+ + Phosphate  (cytosol)
   Genes: WP_077590990.1

2. Dihydroorotase (DHORTS), EC 3.5.2.3
   (S)-Dihydroorotate + H2O <-> N-Carbamoyl-L-aspartate + H+  (cytosol)
   Genes: WP_077589681.1 or WP_077590495.1

3. CTP synthase (glutamine) (CTPS2), EC 6.3.4.2
   ATP + L-Glutamine + H2O + UTP -> ADP + CTP + L-Glutamate + 2 H+ + Phosphate  (cytosol)
   Genes: WP_077590189.1

4. Dihydoorotic acid dehydrogenase  irreversible (DHORDi), EC 1.3.99.11
   (S)-Dihydroorotate + O2 -> Hydrogen peroxide + Orotate  (cytosol)
   Genes: WP_077589677.1 and WP_077589678.1

5. Orotate phosphoribosyltransferase (ORPT), EC 2.4.2.10
   Orotidine 5'-phosphate + Diphosphate <-> Orotate + 5-Phospho-alpha-D-ribose 1-diphosphate  (cytosol)
   Genes: WP_077589675.1

6. Glutamine phosphoribosyldiphosphate amidotransferase (GLUPRT), EC 2.4.2.14
   L-Glutamine + H2O + 5-Phospho-alpha-D-ribose 1-diphosphate -> L-Glutamate + Diphosphate + 5-Phospho-beta-D-ribosylamine  (cytosol)
   Genes: WP_077588321.1

7. Phosphoribosylglycinamide synthase (PRAGSr), EC 6.3.4.13
   ATP + Glycine + 5-Phospho-beta-D-ribosylamine <-> ADP + N1-(5-Phospho-D-ribosyl)glycinamide + H+ + Phosphate  (cytosol)
   Genes: WP_077588325.1

8. Phosphoribosylglycinamide formyltransferase (GARFT), EC 2.1.2.2
   10-Formyltetrahydrofolate + N1-(5-Phospho-D-ribosyl)glycinamide <-> N2-Formyl-N1-(5-phospho-D-ribosyl)glycinamide + H+ + 5,6,7,8-Tetrahydrofolate  (cytosol)
   Genes: WP_077588323.1

9. Phosphoribosylaminoimidazolecarboxamide formyltransferase (AICART), EC 2.1.2.3
   10-Formyltetrahydrofolate + 5-Amino-1-(5-Phospho-D-ribosyl)imidazole-4-carboxamide <-> 5-Formamido-1-(5-phospho-D-ribosyl)imidazole-4-carboxamide + 5,6,7,8-Tetrahydrofolate  (cytosol)
   Genes: WP_077588324.1

10. Orotidine-5'-phosphate decarboxylase (OMPDC), EC 4.1.1.23
   H+ + Orotidine 5'-phosphate -> CO2 + UMP  (cytosol)
   Genes: WP_077589676.1

11. Phosphoribosylaminoimidazolesuccinocarboxamide synthase (PRASCSi), EC 6.3.2.6
   5-amino-1-(5-phospho-D-ribosyl)imidazole-4-carboxylate + L-Aspartate + ATP -> (S)-2-[5-Amino-1-(5-phospho-D-ribosyl)imidazole-4-carboxamido]succinate + ADP + H+ + Phosphate  (cytosol)
   Genes: WP_077588317.1

12. Adenylosuccinate lyase (ADSL2r), EC 4.3.2.2
   (S)-2-[5-Amino-1-(5-phospho-D-ribosyl)imidazole-4-carboxamido]succinate <-> 5-Amino-1-(5-Phospho-D-ribosyl)imidazole-4-carboxamide + Fumarate  (cytosol)
   Genes: WP_077588316.1

13. Adenylsuccinate lyase (ADSL1r), EC 4.3.2.2
   N6-(1,2-Dicarboxyethyl)-AMP <-> AMP + Fumarate  (cytosol)
   Genes: WP_077588316.1

14. Adenylosuccinate synthase (ADSS), EC 6.3.4.4
   L-Aspartate + GTP + IMP -> N6-(1,2-Dicarboxyethyl)-AMP + GDP + 2 H+ + Phosphate  (cytosol)
   Genes: WP_077590819.1

15. Guanylate kinase  GMPdATP (GK2), EC 2.7.4.8
   DATP + GMP <-> DADP + GDP  (cytosol)
   Genes: WP_077590989.1

16. GMP reductase (GMPR), EC 1.7.1.7
   GMP + 2 H+ + NADPH -> IMP + NADP+ + Ammonium  (cytosol)
   Genes: WP_077589385.1

17. IMP dehydrogenase (IMPD), EC 1.1.1.205
   H2O + IMP + NAD+ -> H+ + NADH + Xanthosine 5'-phosphate  (cytosol)
   Genes: WP_077587559.1 or WP_077590372.1 or WP_077591435.1

18. GMP synthase (GMPS), EC 6.3.5.2
   ATP + Ammonium + Xanthosine 5'-phosphate -> AMP + GMP + 2 H+ + Diphosphate  (cytosol)
   Genes: WP_077589975.1

19. GMP synthase (GMPS2), EC 6.3.5.2
   ATP + L-Glutamine + H2O + Xanthosine 5'-phosphate -> AMP + L-Glutamate + GMP + 2 H+ + Diphosphate  (cytosol)
   Genes: WP_077589975.1 or WP_077590891.1

Genes: WP_077588316.1, WP_077590819.1, WP_077588324.1, WP_077590990.1, WP_077590189.1, WP_077589677.1, WP_077589678.1, WP_077589681.1, WP_077590495.1, WP_077588323.1, WP_077590989.1, WP_077588321.1, WP_077589385.1, WP_077589975.1, WP_077590891.1, WP_077587559.1, WP_077590372.1, WP_077591435.1, WP_077589676.1, WP_077589675.1, WP_077588325.1, WP_077588317.1